Organism: Natronosporangium hydrolyticum DSM 106523, genome GCF_016925615.1 (Actinomycetota); 3 of 4 orthologous groups of one pathway present.

- ProB, Glutamate 5-kinase (COG0263; EC 2.7.2.11): JQS43_RS02745 (WP_239677478.1, 396 aa)
- ProA, Gamma-glutamyl phosphate reductase (COG0014; EC 1.2.1.41): JQS43_RS02740 (WP_239677477.1, 414 aa)
- ProC, Pyrroline-5-carboxylate reductase (COG0345; EC 1.5.1.2): JQS43_RS08050 (WP_239678434.1, 273 aa)
Not found in this genome: OCDMu (COG2423)

Pathway or system: Proline biosynthesis.
